Organism: Williamsia limnetica. Proteins placed by automatic annotation (unreviewed entries).

Sub-pathway: S-adenosyl-L-methionine from L-methionine
Step 1 of 1: methionine adenosyltransferase (EC 2.5.1.6). Genes: metK (DFR67_101423, A0A318S2V1)
  L-methionine + ATP + H2O = S-adenosyl-L-methionine + phosphate + diphosphate [RHEA:21080]

Pathway: S-adenosyl-L-methionine biosynthesis (amino-acid biosynthesis) in Williamsia limnetica.
